N(7)-methylguanine-tRNA biosynthesis in Acetobacter tropicalis

Class: tRNA modification. Proteins placed by automatic annotation (unreviewed entries).

Member: tRNA (guanine(46)-N(7))-methyltransferase (EC 2.1.1.33). Genes: trmB (AtDm6_0058, A0A094Z187)
  guanosine(46) in tRNA + S-adenosyl-L-methionine = N(7)-methylguanosine(46) in tRNA + S-adenosyl-L-homocysteine [RHEA:42708]
